DUMP biosynthesis in Streptomyces vinaceus

Class: Pyrimidine metabolism. Proteins placed by automatic annotation (unreviewed entries).

Sub-pathway: dUMP from dCTP
Step 1 of 1: dCTP deaminase (dUMP-forming) (EC 3.5.4.30). Genes: dcd (CP980_16195, A0A5J6J6E0)
  dCTP + 2 H2O = dUMP + NH4(+) + diphosphate [RHEA:19205]

Sub-pathway: dUMP from dCTP (dUTP route)
Step 2 of 2: dUTP diphosphatase (EC 3.6.1.23). Genes: dut (CP980_08275, A0A5J6JBG1)
  dUTP + H2O = dUMP + diphosphate + H(+) [RHEA:10248]
